Organism: Chenopodium quinoa
Source: MapMan bin assignment (MapMan store resource 546)

Complex (PIC) module (85):
aur62028321-ra, aur62019886-ra, aur62006924-ra, aur62006575-ra, aur62021161-ra, aur62014543-ra, aur62008960-ra, aur62026145-ra, aur62001728-ra, aur62001413-ra, aur62023730-ra, aur62037481-ra, aur62032182-ra, aur62029423-ra, aur62003505-ra, aur62030389-ra, aur62020047-ra, aur62026108-ra, aur62026623-ra, aur62015666-ra, aur62023767-ra, aur62015260-ra, aur62030583-ra, aur62001896-ra, aur62036107-ra,
aur62018061-ra, aur62007736-ra, aur62000308-ra, aur62020438-ra, aur62002305-ra, aur62007024-ra, aur62009316-ra, aur62023724-ra, aur62023511-ra, aur62029789-ra, aur62009693-ra, aur62000229-ra, aur62023731-ra, aur62044519-ra, aur62020103-ra, aur62042161-ra, aur62004181-ra, aur62007100-ra, aur62033522-ra, aur62013681-ra, aur62002928-ra, aur62019963-ra, aur62004437-ra, aur62024517-ra, aur62012693-ra,
aur62000571-ra, aur62000719-ra, aur62015781-ra, aur62020537-ra, aur62000638-ra, aur62025338-ra, aur62043617-ra, aur62019528-ra, aur62021964-ra, aur62033839-ra, aur62004771-ra, aur62034877-ra, aur62029669-ra, aur62017806-ra, aur62018486-ra, aur62035743-ra, aur62000304-ra, aur62002458-ra, aur62002465-ra, aur62020934-ra, aur62006649-ra, aur62025622-ra, aur62006993-ra, aur62015955-ra, aur62006653-ra,
aur62002421-ra, aur62003418-ra, aur62036942-ra, aur62015385-ra, aur62006434-ra, aur62043363-ra, aur62005245-ra, aur62028567-ra, aur62001677-ra, aur62032540-ra

MRNA loading (23):
aur62005498-ra, aur62009118-ra, aur62009119-ra, aur62010255-ra, aur62012822-ra, aur62013237-ra, aur62013779-ra, aur62016176-ra, aur62021834-ra, aur62023377-ra, aur62024243-ra, aur62025346-ra, aur62026616-ra, aur62028349-ra, aur62032037-ra, aur62032714-ra, aur62034914-ra, aur62035094-ra, aur62035464-ra, aur62035821-ra, aur62039139-ra, aur62039140-ra, aur62042726-ra

EIF2A-eIF5B initiator tRNA carrier complex (5):
aur62005931-ra, aur62005934-ra, aur62023798-ra, aur62028129-ra, aur62002390-ra

MapMan bin: Protein biosynthesis > translation initiation
Identifier: 17.3
Parent bin: Protein biosynthesis
Child terms with annotated genes: Protein biosynthesis > translation initiation > Pre-Initiation Complex (PIC) module (85); Protein biosynthesis > translation initiation > mRNA loading (23); Protein biosynthesis > translation initiation > eIF2A-eIF5B initiator tRNA carrier complex (5)
